CMP phosphorylation

Organism: Amborella trichopoda
Source: AmborellaCyc enzyme list, placed on PMN pathways by enzyme name (computationally predicted pathway/genome database)

Identifier: PWY-7205
Pathway class: Pyrimidine Nucleotide Salvage
Part of: superpathway of pyrimidine ribonucleosides salvage
Linked pathways: CMP -> pyrimidine ribonucleosides salvage I
Evidence in the reference record: experimental

Steps:
1. ATP + CMP <=> ADP + CDP (EC 2.7.4.14, 2.7.4.25; RXN-11832)
   enzyme: CMP kinase, encoded by V1.0_SCAFFOLD00106.6, V1.0_SCAFFOLD00110.114, V1.0_SCAFFOLD00006.18, V1.0_SCAFFOLD00006.20
2. ATP + CDP => ADP + CTP (EC 2.7.4.6; CDPKIN-RXN)
   no enzyme is linked to this step in the database

Genes (4): V1.0_SCAFFOLD00106.6, V1.0_SCAFFOLD00110.114, V1.0_SCAFFOLD00006.18, V1.0_SCAFFOLD00006.20
